One subsystem of AGORA2 Corynebacterium provencense DSM 101074, a genome-scale metabolic model of Corynebacterium provencense DSM 101074, version 2.01: 4 reactions and 6 genes.

reaction | equation | compartment | EC | gene rule | PMID
Aminobutyraldehyde Dehydrogenase | 4-Aminobutanal + H2O + NAD+ -> 4-Aminobutanoate + 2 H+ + NADH | cytosol | 1.2.1.-, 1.2.1.19, 1.2.1.3 | BN3906_RS01700 or BN3906_RS06255 or BN3906_RS11435 or BN3906_RS04925 or BN3906_RS02050 | -
4-Aminobutyraldehyde:nad[c]+ oxidoreductase | 4-Aminobutanal + H2O + NADP+ <-> 4-Aminobutanoate + 2 H+ + NADPH | cytosol | 1.2.1.3 | BN3906_RS04925 or BN3906_RS11435 or BN3906_RS02050 or BN3906_RS01700 or BN3906_RS06255 | -
Aspartate 1-Decarboxylase | L-aspartate + H+ -> beta-alanine + CO2 | cytosol | 4.1.1.11, 4.1.1.15 | BN3906_RS07865 | -
Beta-Aminopropion Aldehyde:NAD+ Oxidoreductase | beta-Aminopropion aldehyde + H2O + NAD+ -> beta-alanine + 2 H+ + NADH | cytosol | - | BN3906_RS06255 or BN3906_RS01700 or BN3906_RS02050 or BN3906_RS04925 or BN3906_RS11435 | -

Genes: BN3906_RS01700, BN3906_RS06255, BN3906_RS11435, BN3906_RS04925, BN3906_RS02050, BN3906_RS07865

Subsystem: Beta-alanine metabolism